Spermidine biosynthesis in Paraliobacillus ryukyuensis

Class: Amine and polyamine biosynthesis. Proteins placed by automatic annotation (unreviewed entries).

Sub-pathway: spermidine from putrescine
Step 1 of 1: spermidine synthase (EC 2.5.1.16). Genes: speE (DES48_10459, A0A366EAD9), speE (DES48_102278, A0A366EDM6)
  S-adenosyl 3-(methylsulfanyl)propylamine + putrescine = S-methyl-5'-thioadenosine + spermidine + H(+) [RHEA:12721]
